# Non-homologous end-joining - Teleopsis dalmanni (Malaysian stalk-eyed fly)
KEGG pathway tda03450
Organism: Teleopsis dalmanni (Malaysian stalk-eyed fly) (Eukaryotes > Animals > Insects > Diptera)
Derived from the reference map by orthology, which does not show that the pathway is active here.
Class: Genetic Information Processing > Replication and repair

Genes
119681770: ATP-dependent DNA helicase 2 subunit 1-like [K10884]
119682224: ATP-dependent DNA helicase 2 subunit 1-like [K10884]
Ku80 (119689734): X-ray repair cross-complementing protein 5 [K10885]
119669007: DNA ligase 4-like [K10777; EC 6.5.1.1]
119670656: DNA ligase 4-like [K10777; EC 6.5.1.1]
119679707: DNA repair protein RAD50-like [K10866; EC 3.6.-.-]
119680284: DNA repair protein RAD50-like [K10866; EC 3.6.-.-]
119682686: DNA repair protein RAD50-like [K10866; EC 3.6.-.-]
mre11 (119682372): double-strand break repair protein MRE11 [K10865]
119684065: flap endonuclease 1-like [K04799; EC 3.1.-.-]
119684095: flap endonuclease 1-like [K04799; EC 3.1.-.-]
